Organism: Chenopodium quinoa
Source: MapMan bin assignment (MapMan store resource 546)

Genes assigned to this bin (1):
- aur62019328-ra

MapMan bin: Cell wall organisation > cutin and suberin > export > wax lipid exporter (CER5)
Identifier: 21.9.4.2
Parent bin: Cell wall organisation > cutin and suberin > export
